Pathway: Basal transcription factors - Palaeococcus pacificus
KEGG pathway ppac03022
Organism: Palaeococcus pacificus (Prokaryotes > Archaea > Methanobacteriota > Palaeococcus)
Derived from the reference map by orthology, which does not show that the pathway is active here.
Class: Genetic Information Processing > Transcription

[Genes]
- tfb (PAP_03030): transcription initiation factor IIB [K03124]
- PAP_05285: TATA-box-binding protein [K03120]
- PAP_09155: transcription factor [K03136]
- PAP_05515: DNA repair helicase [K10844; EC 5.6.2.3]
